RNA biosynthesis > RNA polymerase III-dependent transcription > TFIIIf transcription factor heterodimer > large subunit
Calamus simplicifolius, MapMan bin assignment (PLAZA 5.0)

Identifier: 15.4.6.2
Parent bin: RNA biosynthesis > RNA polymerase III-dependent transcription > TFIIIf transcription factor heterodimer

Genes assigned to this bin (2):
- CALSI_Maker00010368
- CALSI_Maker00034387
